Glycolysis / Gluconeogenesis in Erwinia teleogrylli SCU B244
Subsystem of EMBL GEMs Erwinia teleogrylli SCU B244, a genome-scale metabolic model of Erwinia teleogrylli SCU B244. It holds 24 reactions and 43 genes.
The model file names no subsystems; reactions are grouped by the subsystem or pathway that their identifiers have in BiGG, VMH, KEGG or MetaCyc, so a group may be only a fragment of its pathway.

reaction | equation | compartment | EC | gene rule | PMID
Alcohol dehydrogenase (ethanol, NADP) | Ethanol + NADP+ ⇌ Acetaldehyde + H+ + NADPH | cytosol | 1.1.1.1, 1.1.1.184, 1.1.1.2 | WP_058913789.1 or WP_082683242.1 | -
Enolase | D-Glycerate 2-phosphate ⇌ H2O + Phosphoenolpyruvate | cytosol | 4.2.1.11 | WP_058913517.1 | -
Pyruvate kinase | ADP + H+ + Phosphoenolpyruvate → ATP + Pyruvate | cytosol | 2.7.1.40 | WP_058909851.1 or WP_058912080.1 or WP_058913982.1 | -
Pyruvate dehydrogenase | CoA + NAD+ + Pyruvate → Acetyl-CoA + CO2 + NADH | cytosol | 2.3.1.12 | WP_058912274.1 and WP_058912275.1 and WP_058912379.1 | -
Phosphoenolpyruvate synthase | ATP + H2O + Pyruvate → AMP + 2 H+ + Phosphoenolpyruvate + Phosphate | cytosol | 2.7.9.2 | WP_058909838.1 or WP_058911375.1 | -
Glucose-1-phosphatase | D-Glucose 1-phosphate + H2O → D-Glucose + Phosphate | periplasm | 3.1.3.10 | WP_058913153.1 | -
Phosphoglycerate mutase | D-Glycerate 2-phosphate ⇌ 3-Phospho-D-glycerate | cytosol | 5.4.2.12 | WP_058912160.1 or WP_058912505.1 or WP_058913608.1 or WP_058913691.1 | -
Phosphoglycerate kinase | 3-Phospho-D-glycerate + ATP ⇌ 3-Phospho-D-glyceroyl phosphate + ADP | cytosol | 2.7.2.3 | WP_058911056.1 | -
Glyceraldehyde-3-phosphate dehydrogenase | Glyceraldehyde 3-phosphate + NAD+ + Phosphate ⇌ 3-Phospho-D-glyceroyl phosphate + H+ + NADH | cytosol | 1.2.1.59 | WP_043000921.1 or WP_058910191.1 | -
Fructose 6-phosphate aldolase | D-Fructose 6-phosphate ⇌ Dihydroxyacetone + Glyceraldehyde 3-phosphate | cytosol | 4.1.2 | WP_058913658.1 | -
Fructose-bisphosphate aldolase | D-Fructose 1,6-bisphosphate ⇌ Dihydroxyacetone phosphate + Glyceraldehyde 3-phosphate | cytosol | 4.1.2.13 | WP_058911057.1 or WP_058914267.1 or WP_058914361.1 | -
Triose-phosphate isomerase | Dihydroxyacetone phosphate ⇌ Glyceraldehyde 3-phosphate | cytosol | 5.3.1.1 | WP_058913675.1 | -
Fructose-bisphosphatase | D-Fructose 1,6-bisphosphate + H2O → D-Fructose 6-phosphate + Phosphate | cytosol | 3.1.3.11 | WP_058911052.1 or WP_058912574.1 or WP_058913672.1 | -
Phosphofructokinase | ATP + D-Fructose 6-phosphate → ADP + D-Fructose 1,6-bisphosphate + H+ | cytosol | 2.7.1.11 | WP_058909803.1 or WP_058913680.1 | -
Glucose-6-phosphate isomerase | D-Glucose 6-phosphate ⇌ D-Fructose 6-phosphate | cytosol | 5.3.1.9 | WP_058912410.1 or WP_058914259.1 | -
Glucose-1-phosphatase | D-Glucose 1-phosphate + H2O → D-Glucose + Phosphate | cytosol | 3.1.3.10 | WP_058913153.1 | -
Hexokinase (D-glucose:ATP) | ATP + D-Glucose → ADP + D-Glucose 6-phosphate + H+ | cytosol | 2.7.1.2 | WP_058909966.1 or WP_058910769.1 or WP_058911688.1 or WP_058912685.1 | -
Glucose-6-phosphate phosphatase | D-Glucose 6-phosphate + H2O → D-Glucose + Phosphate | cytosol | 3.1.3.9 | WP_058909881.1 | -
1,4-alpha-glucan branching enzyme (glycogen -> bglycogen) | Glycogen → Branching glycogen | cytosol | 2.4.1.18 | WP_058910406.1 | -
Glycogen phosphorylase | Branching glycogen + Phosphate → D-Glucose 1-phosphate | cytosol | 2.4.1.1 | WP_058910396.1 or WP_058910402.1 | -
Glucose-1-phosphate adenylyltransferase | ATP + D-Glucose 1-phosphate + H+ → ADPglucose + Diphosphate | cytosol | 2.7.7.27 | WP_058910404.1 | -
Glycogen synthase (ADPGlc) | ADPglucose → ADP + Glycogen + H+ | cytosol | 2.4.1.21 | WP_058910403.1 or WP_058913706.1 | -
Glycogen phosphorylase | Glycogen + Phosphate → D-Glucose 1-phosphate | cytosol | - | WP_058910396.1 or WP_058910402.1 | -
Glycogen debranching enzyme (bglycogen -> glycogen) | Branching glycogen → Glycogen | cytosol | 2.4.1.18 | WP_058910405.1 | -